Protein export - Mycolicibacillus koreensis
KEGG pathway mkr03060
Organism: Mycolicibacillus koreensis (Prokaryotes > Bacteria > Actinomycetota > Mycolicibacillus)
Genes are placed on KEGG's reference pathway by orthology. The organism may not use every step.
Class: Genetic Information Processing > Folding, sorting and degradation

Genes:
* secY (MKOR_22360): protein translocase subunit SecY [K03076]
* secE (MKOR_23100): protein translocase subunit SecE [K03073]
* secG (MKOR_10450): putative protein-export membrane protein SecG [K03075]
* MKOR_11280: hypothetical protein [K03072]
* secD (MKOR_11330): protein translocase subunit SecD [K03072]
* secF (MKOR_11320): protein-export membrane protein SecF [K03074]
* yajC (MKOR_11340): preprotein translocase subunit YajC [K03210]
* MKOR_31110: membrane protein insertase YidC [K03217]
* secA2 (MKOR_08210): protein translocase subunit SecA 2 [K03070; EC 7.4.2.8]
* secA1 (MKOR_19950): protein translocase subunit SecA 1 [K03070; EC 7.4.2.8]
* ffh (MKOR_17040): signal recognition particle protein [K03106; EC 3.6.5.4]
* ftsY (MKOR_17060): signal recognition particle receptor FtsY [K03110]
* MKOR_05420: membrane protein [K01551; EC 7.3.2.7, 7.3.-.-]
* tatA (MKOR_06620): Sec-independent protein translocase protein TatA [K03116]
* tatB (MKOR_00850): sec-independent protein translocase protein TatB [K03117]
* tatC (MKOR_06630): Sec-independent protein translocase protein TatC [K03118]
* lepB (MKOR_16940): signal peptidase I [K03100; EC 3.4.21.89]
* lspA (MKOR_09790): lipoprotein signal peptidase [K03101; EC 3.4.23.36]
